Selenocysteinyl-tRNA(Sec) biosynthesis in Halomicrobium mukohataei DSM 12286

Class: Aminoacyl-tRNA biosynthesis. Proteins placed by automatic annotation (unreviewed entries).

Sub-pathway: L-seryl-tRNA(Sec) from L-serine and tRNA(Sec)
Step 1 of 1: serine--tRNA ligase (EC 6.1.1.11). Genes: serS (Hmuk_0744, C7NZW7)
  tRNA(Ser) + L-serine + ATP = L-seryl-tRNA(Ser) + AMP + diphosphate + H(+) [RHEA:12292]
  tRNA(Sec) + L-serine + ATP = L-seryl-tRNA(Sec) + AMP + diphosphate + H(+) [RHEA:42580]
